Pathway: Porphyrin metabolism - Xylophilus rhododendri
KEGG pathway xyk00860
Organism: Xylophilus rhododendri (Prokaryotes > Bacteria > Betaproteobacteria > Xylophilus)
Projected from a reference pathway through KEGG orthologs, so not all of it need apply to this organism.
Class: Metabolism > Metabolism of cofactors and vitamins

[Cobalamin biosynthesis, cobyrinate a,c-diamide => cobalamin (module M00122, complete in this genome)]
(1) Cob(II)yrinate a,c diamide => Adenosyl cobyrinate a,c diamide. 2 ATP + 2 Cob(II)yrinate a,c diamide + [Reduced NADPH---hemoprotein reductase] <=> 2 Triphosphate + 2 Adenosyl cobyrinate a,c diamide + [Oxidized NADPH---hemoprotein reductase] (R12184, EC 2.5.1.17). Catalysed by cob(I)alamin adenosyltransferase: cobO (GT347_03005).
(2) Adenosyl cobyrinate a,c diamide => Adenosyl cobyrinate hexaamide. Adenosyl cobyrinate a,c diamide + 4 L-Glutamine + 4 ATP + 4 H2O <=> Adenosyl cobyrinate hexaamide + 4 L-Glutamate + 4 Orthophosphate + 4 ADP (R05225, EC 6.3.5.10). Catalysed by adenosylcobyric acid synthase: GT347_02985.
(3) Adenosyl cobyrinate hexaamide => Adenosyl cobinamide. ATP + Adenosyl cobyrinate hexaamide + (R)-1-Aminopropan-2-ol <=> ADP + Orthophosphate + Adenosyl cobinamide (R07302, EC 6.3.1.10). Catalysed by adenosylcobinamide-phosphate synthase: cobD (GT347_03000), GT347_21315.
(4) Adenosyl cobinamide => Adenosyl cobinamide phosphate. Adenosyl cobinamide + ATP <=> Adenosyl cobinamide phosphate + ADP (R05221, EC 2.7.1.156). Catalysed by adenosylcobinamide kinase / adenosylcobinamide-phosphate guanylyltransferase: cobU (GT347_03025). Alternatively: Adenosyl cobinamide + GTP <=> Adenosyl cobinamide phosphate + GDP (R06558, EC 2.7.1.156). Catalysed by adenosylcobinamide kinase / adenosylcobinamide-phosphate guanylyltransferase: cobU.
Alternative to steps 3-4: Adenosyl cobyrinate hexaamide => Adenosyl cobinamide phosphate. Adenosyl cobyrinate hexaamide + D-1-Aminopropan-2-ol O-phosphate + ATP <=> Adenosyl cobinamide phosphate + ADP + Orthophosphate (R06529, EC 6.3.1.10). Catalysed by adenosylcobinamide-phosphate synthase: cobD, GT347_21315.
(5) Adenosyl cobinamide phosphate => Adenosine-GDP-cobinamide. Adenosyl cobinamide phosphate + GTP <=> Adenosine-GDP-cobinamide + Diphosphate (R05222, EC 2.7.7.62). Catalysed by adenosylcobinamide kinase / adenosylcobinamide-phosphate guanylyltransferase: cobU.
(6) New starting compound: Dimethylbenzimidazole => N1-(5-Phospho-alpha-D-ribosyl)-5,6-dimethylbenzimidazole. Nicotinate D-ribonucleotide + Dimethylbenzimidazole <=> Nicotinate + N1-(5-Phospho-alpha-D-ribosyl)-5,6-dimethylbenzimidazole + H+ (R04148, EC 2.4.2.21). Catalysed by nicotinate-nucleotide--dimethylbenzimidazole phosphoribosyltransferase: cobT (GT347_02965).
(7) N1-(5-Phospho-alpha-D-ribosyl)-5,6-dimethylbenzimidazole => alpha-Ribazole. N1-(5-Phospho-alpha-D-ribosyl)-5,6-dimethylbenzimidazole + H2O <=> alpha-Ribazole + Orthophosphate (R04594, EC 3.1.3.73). Catalysed by alpha-ribazole phosphatase: GT347_09985.
(8) Adenosine-GDP-cobinamide + alpha-Ribazole => Cobamide coenzyme. Cobamide coenzyme + GMP <=> Adenosine-GDP-cobinamide + alpha-Ribazole (R05223, EC 2.7.8.26). Catalysed by adenosylcobinamide-GDP ribazoletransferase: GT347_09980.

[Heme biosynthesis, plants and bacteria, glutamate => heme (module M00121, partly present)]
(1) L-Glutamate => L-Glutamyl-tRNA(Glu). tRNA(Glu) + L-Glutamate + ATP <=> L-Glutamyl-tRNA(Glu) + Diphosphate + AMP (R05578, EC 6.1.1.17). Catalysed by glutamyl-tRNA synthetase: GT347_08430.
(2) L-Glutamyl-tRNA(Glu) => (S)-4-Amino-5-oxopentanoate. L-Glutamyl-tRNA(Glu) + NADPH + H+ <=> (S)-4-Amino-5-oxopentanoate + tRNA(Glu) + NADP+ (R04109, EC 1.2.1.70). Catalysed by glutamyl-tRNA reductase: GT347_23015.
(3) (S)-4-Amino-5-oxopentanoate => 5-Aminolevulinate. 5-Aminolevulinate <=> (S)-4-Amino-5-oxopentanoate (R02272, EC 5.4.3.8). Catalysed by glutamate-1-semialdehyde 2,1-aminomutase: GT347_06855, hemL (GT347_09915), GT347_19835.
(4) 5-Aminolevulinate => Porphobilinogen. 2 5-Aminolevulinate <=> Porphobilinogen + 2 H2O (R00036, EC 4.2.1.24). Catalysed by porphobilinogen synthase: hemB (GT347_14380).
(5) Porphobilinogen => Hydroxymethylbilane. Reaction R00084. No gene is listed for this step.
(6) Hydroxymethylbilane => Uroporphyrinogen III. Hydroxymethylbilane <=> Uroporphyrinogen III + H2O (R03165, EC 4.2.1.75). Catalysed by uroporphyrinogen-III synthase: GT347_20465.
(7) Uroporphyrinogen III => Coproporphyrinogen III. Uroporphyrinogen III <=> Coproporphyrinogen III + 4 CO2 (R03197, EC 4.1.1.37). Catalysed by uroporphyrinogen decarboxylase: GT347_07640.
(8) Coproporphyrinogen III => Protoporphyrinogen IX. Coproporphyrinogen III + Oxygen <=> Protoporphyrinogen IX + 2 CO2 + 2 H2O (R03220, EC 1.3.3.3). Catalysed by coproporphyrinogen III oxidase: hemF (GT347_03400). Alternatively: Coproporphyrinogen III + 2 S-Adenosyl-L-methionine <=> Protoporphyrinogen IX + 2 CO2 + 2 L-Methionine + 2 5'-Deoxyadenosine (R06895, EC 1.3.98.3). Catalysed by oxygen-independent coproporphyrinogen III oxidase: hemN (GT347_20685).
(9) Protoporphyrinogen IX => Protoporphyrin. Protoporphyrinogen IX + 3 Acceptor <=> Protoporphyrin + 3 Reduced acceptor (R12605, EC 1.3.99.-). Catalysed by protoporphyrinogen IX oxidase: GT347_14385.
(10) Protoporphyrin => Heme. Protoporphyrin + Fe2+ <=> Heme + 2 H+ (R00310, EC 4.98.1.1). Catalysed by protoporphyrin/coproporphyrin ferrochelatase: GT347_00710.

[Further reactions]
Uroporphyrinogen III => Precorrin 2. 2 S-Adenosyl-L-methionine + Uroporphyrinogen III <=> 2 S-Adenosyl-L-homocysteine + Precorrin 2 (R03194, EC 2.1.1.107). Catalysed by uroporphyrin-III C-methyltransferase: cobA (GT347_26080); uroporphyrin-III C-methyltransferase: GT347_20460.
Sirohydrochlorin => Cobalt-sirohydrochlorin. Sirohydrochlorin + Cobalt ion <=> Cobalt-sirohydrochlorin + 2 H+ (R05807, EC 4.99.1.3). Catalysed by sirohydrochlorin cobaltochelatase: GT347_00235.
Cobyrinate => Cob(II)yrinate a,c diamide. Cobyrinate + 2 L-Glutamine + 2 ATP + 2 H2O <=> Cob(II)yrinate a,c diamide + 2 L-Glutamate + 2 ADP + 2 Orthophosphate (R05815, EC 6.3.5.11). Catalysed by cobyrinic acid a,c-diamide synthase: GT347_03030.
Hydrogenobyrinate => Hydrogenobyrinate a,c diamide. Hydrogenobyrinate + 2 L-Glutamine + 2 ATP + 2 H2O <=> Hydrogenobyrinate a,c diamide + 2 Orthophosphate + 2 L-Glutamate + 2 ADP (R05224, EC 6.3.5.9). Catalysed by cobyrinic acid a,c-diamide synthase: GT347_03030.
Coproporphyrin III => Fe-coproporphyrin III. Fe-coproporphyrin III + 2 H+ <=> Coproporphyrin III + Fe2+ (R11329, EC 4.99.1.9). Catalysed by protoporphyrin/coproporphyrin ferrochelatase: GT347_00710.
Cob(I)yrinate a,c diamide => Adenosyl cobyrinate a,c diamide. Cob(I)yrinate a,c diamide + ATP <=> Adenosyl cobyrinate a,c diamide + Triphosphate (R05220, EC 2.5.1.17). Catalysed by cob(I)alamin adenosyltransferase: cobO.
Uroporphyrinogen I => Coproporphyrinogen I. Uroporphyrinogen I <=> Coproporphyrinogen I + 4 CO2 (R04972, EC 4.1.1.37). Catalysed by uroporphyrinogen decarboxylase: GT347_07640.
Fe2+ => Fe3+. Oxygen + 4 Fe2+ + 4 H+ <=> 4 Fe3+ + 2 H2O (R00078, EC 1.16.3.1). Catalysed by bacterioferritin: GT347_16405, bfr (GT347_22740).
Heme => Heme O. Heme + H2O + trans,trans-Farnesyl diphosphate <=> Heme O + Diphosphate (R07411, EC 2.5.1.141). Catalysed by heme o synthase: GT347_16350.
Heme O => Heme A. Heme O + H2O + 2 Acceptor <=> Heme A + 2 Reduced acceptor (R07412, EC 1.17.99.9). Catalysed by heme a synthase: GT347_16345.
Cob(I)alamin => Cobamide coenzyme. ATP + Cob(I)alamin <=> Triphosphate + Cobamide coenzyme (R01492, EC 2.5.1.17). Catalysed by cob(I)alamin adenosyltransferase: cobO.
Cobinamide => Adenosyl cobinamide. ATP + Cobinamide <=> Triphosphate + Adenosyl cobinamide (R07268, EC 2.5.1.17). Catalysed by cob(I)alamin adenosyltransferase: cobO.

[Modules complete in this genome]
Cobalamin biosynthesis, cobyrinate a,c-diamide => cobalamin (M00122)
